Oxidative phosphorylation in Rheinheimera riviphila

Class: Energy metabolism. Proteins placed by automatic annotation (unreviewed entries).

Member: cytochrome-c oxidase (EC 7.1.1.9). Genes: ccoN (EOE67_09865, A0A437QSK2), ctaD (EOE67_08355, A0A437QZG0)
  4 Fe(II)-[cytochrome c] + O2 + 8 H(+)(in) = 4 Fe(III)-[cytochrome c] + 2 H2O + 4 H(+)(out) [RHEA:11436]
Other members. Genes: ccoP (EOE67_09850, A0A437QSL7)
